CTP biosynthesis via de novo pathway in Brettanomyces bruxellensis

Class: Pyrimidine metabolism. Proteins placed by automatic annotation (unreviewed entries).

Sub-pathway: CTP from UDP
Step 2 of 2: CTP synthase (glutamine hydrolyzing) (EC 6.3.4.2). Genes: URA7 (DEBR0S2_06414G, A0A3F2Y280)
  UTP + L-glutamine + ATP + H2O = CTP + L-glutamate + ADP + phosphate + 2 H(+) [RHEA:26426]
